Organism: Veronia pacifica. Proteins placed by automatic annotation (unreviewed entries).

Sub-pathway: UMP from uridine
Step 1 of 1: uridine/cytidine kinase (EC 2.7.1.48). Genes: udk (A8L45_06965, A0A1C3EM30)
  cytidine + ATP = CMP + ADP + H(+) [RHEA:24674]
  uridine + ATP = UMP + ADP + H(+) [RHEA:16825]

Sub-pathway: uracil from uridine (phosphorylase route)
Step 1 of 1: uridine phosphorylase (EC 2.4.2.3); pyrimidine-nucleoside phosphorylase (EC 2.4.2.2). Genes: A8L45_04635 (A0A1C3EPQ8)
  uridine + phosphate = alpha-D-ribose 1-phosphate + uracil [RHEA:24388]

Sub-pathway: UMP from uracil
Step 1 of 1: uracil phosphoribosyltransferase (EC 2.4.2.9). Genes: upp (A8L45_15610, A0A1C3EEL9)
  UMP + diphosphate = 5-phospho-alpha-D-ribose 1-diphosphate + uracil [RHEA:13017]

Pathway: UMP biosynthesis via salvage pathway (pyrimidine metabolism) in Veronia pacifica.
